Costimulation by the CD28 family

Organism: Mus musculus
Source: Reactome R-MMU-388841; GO: T cell costimulation (GO:0031295)

Inferred computationally, by protein orthology, from the curated human pathway; names of forms and residue numbers follow that pathway's proteins.

Parent pathway: Adaptive Immune System
Child pathways:
- CD28 co-stimulation
- Co-inhibition by CTLA4
- ICOS co-stimulation
- PD-1 signaling
- Co-inhibition by BTLA

References, PMID: 14647476, 23470321, 11910893, 10374692, 11905831

Genes (sub-pathways included) (199): 10090, 7335, 9758, A0A075B5J3, Adrm1, Akt1, Akt2, Akt3, B3gnt3, Btla, Ccnd1, Cd247, Cd274, Cd28, Cd3d, Cd3e, Cd3g, Cd4, Cd80, Cd86, Cdc42, Cdk4, Cops5, Csk, Csnk2a1, Csnk2a2, Csnk2b, Ctla4, Cul1, Cul3, Dad1, Ddost, Derl1, Derl2, Derl3, Eed, Erlec1, Erlin1, Erlin2, Ezh2, Fyn, Grap2, Grb2, Gsk3b, H2-Aa, H2-Ab1, H2-Ea, H2-Eb1, H2-Eb2, H2ab1, H2ab2, H2ab3, H2ac1, H2ac10, H2ac11, H2ac12, H2ac13, H2ac15, H2ac20, H2ac22, H2ac23, H2ac4, H2ac6, H2ac7, H2ac8, H2aj, H2ax, H2az2, H2bc1, H2bc12, H2bc18, H2bc21, H2bc22, H2bc26, H2bc27, H2bc3, H2bc4, H2bc7, H2bc9, H3-3a, H3c1, H3c2, H4c1, Hist1h2ap, Hist2h2aa1, Icos, Icosl, Jak1, Lck, Lyn, Magt1, Map3k14, Map3k8, Mapkap1, Mib2, Mlst8, Mtor, Nek2, Os9, Ost4, Ostc, Pak1, Pak2, Pak3, Pdcd1, Pdcd1lg2, Pdpk1, Pik3ca, Pik3cb, Pik3cd, Pik3cg, Pik3r1, Pik3r2, Pik3r3, Pik3r5, Pik3r6, Ppp2ca, Ppp2cb, Ppp2r1a, Ppp2r1b, Ppp2r5a, Ppp2r5b, Ppp2r5c, Ppp2r5d, Ppp2r5e, Prkaa1, Prkaa2, Prkab1, Prkab2, Prkag1, Prkag2, Prkag3, Prr5, Psma1, Psma2, Psma3, Psma4, Psma5, Psma6, Psma7, Psmb1, Psmb2, Psmb3, Psmb4, Psmb5, Psmb6, Psmb7, Psmc1, Psmc2, Psmc3, Psmc4, Psmc5, Psmc6, Psmd1, Psmd11, Psmd12, Psmd13, Psmd14, Psmd2, Psmd3, Psmd6, Psmd7, Psmd8, Ptpn11, Ptpn6, Rac1, Rbbp4, Rbbp7, Rbx1, Rictor, Rnf185, Rnf5, Rpn1, Rpn2, Rps27a, Sel1l, Skp1, Spop, Src, Stt3a, Stt3b, Suz12, Them4, Tmem258, Tnfrsf14, Trac, Trav16, Trav19, Trbc2, Trbv16, Trib3, Tusc3, Uba52, Ubb, Ubc, Vav1, Vcp, Yes1, Ywhag